beta-Alanine metabolism - Cohnella abietis
KEGG pathway cohn00410
Organism: Cohnella abietis (Prokaryotes > Bacteria > Bacilli > Cohnella)
Genes are placed on KEGG's reference pathway by orthology. The organism may not use every step.
Class: Metabolism > Metabolism of other amino acids

## Reactions
  3-Oxopropanoate => Acetyl-CoA. 3-Oxopropanoate + CoA + NAD+ <=> Acetyl-CoA + CO2 + NADH + H+ (R00705, EC 1.2.1.18, 1.2.1.27). Catalysed by malonate-semialdehyde dehydrogenase (acetylating) / methylmalonate-semialdehyde dehydrogenase: iolA2_1 (KCTCHS21_15500), iolA2_2 (KCTCHS21_23460).
  3-Oxopropanoate => Acetyl-CoA. 3-Oxopropanoate + CoA + NADP+ <=> Acetyl-CoA + CO2 + NADPH + H+ (R00706, EC 1.2.1.18). Catalysed by malonate-semialdehyde dehydrogenase (acetylating) / methylmalonate-semialdehyde dehydrogenase: iolA2_1, iolA2_2.
  beta-Alanine <=> 3-Oxopropanoate. beta-Alanine + 2-Oxoglutarate <=> 3-Oxopropanoate + L-Glutamate (R00908, EC 2.6.1.19). Catalysed by 4-aminobutyrate aminotransferase: KCTCHS21_20480.
  beta-Alanine => Pantothenate. ATP + (R)-Pantoate + beta-Alanine <=> AMP + Diphosphate + Pantothenate (R02473, EC 6.3.2.1). Catalysed by pantoate--beta-alanine ligase: panC (KCTCHS21_26360).
  L-Aspartate => beta-Alanine. L-Aspartate <=> beta-Alanine + CO2 (R00489, EC 4.1.1.11). Catalysed by aspartate 1-decarboxylase: panD (KCTCHS21_26370).
  3-Ureidopropionate <=> beta-Alanine. 3-Ureidopropionate + H2O <=> beta-Alanine + CO2 + Ammonia (R00905, EC 3.5.1.6). Catalysed by beta-ureidopropionase / N-carbamoyl-L-amino-acid hydrolase: KCTCHS21_27010, KCTCHS21_47300, amaB (KCTCHS21_47310).
  3-Aminopropanal => beta-Alanine. 3-Aminopropanal + NAD+ + H2O <=> beta-Alanine + NADH + H+ (R00904, EC 1.2.1.3). Catalysed by aldehyde dehydrogenase (NAD+): ywdH (KCTCHS21_47560).
  4-Aminobutyraldehyde => 4-Aminobutanoate. 4-Aminobutyraldehyde + NAD+ + H2O <=> 4-Aminobutanoate + NADH + H+ (R02549, EC 1.2.1.3). Catalysed by aldehyde dehydrogenase (NAD+): ywdH.
  1,3-Diaminopropane => 3-Aminopropanal. 1,3-Diaminopropane + Oxygen + H2O <=> 3-Aminopropanal + Ammonia + Hydrogen peroxide (R03139, EC 1.4.3.21). Catalysed by primary-amine oxidase: KCTCHS21_21840.
